[NiFe] hydrogenase maturation in Saccharopolyspora erythraea NRRL 2338

Class: Protein modification. Proteins placed by automatic annotation (unreviewed entries).

Member. Genes: hypF1 (SACE_3077, A4FE80)
  C-terminal L-cysteinyl-[HypE protein] + carbamoyl phosphate + ATP + H2O = C-terminal S-carboxamide-L-cysteinyl-[HypE protein] + AMP + phosphate + diphosphate + H(+) [RHEA:55636]
